Pathway: Sphingolipid metabolism - Corynebacterium aquatimens
KEGG pathway caqm00600
Organism: Corynebacterium aquatimens (Prokaryotes > Bacteria > Actinomycetota > Corynebacterium)
The steps and any description are KEGG's general ones. This genome's genes are matched to them by orthology.
Class: Metabolism > Lipid metabolism

Reactions
- N-Acylsphingosine => Sphingosine. N-Acylsphingosine + H2O <=> Fatty acid + Sphingosine (R01494, EC 3.5.1.23). Catalysed by neutral ceramidase: CAQUA_07980.
- Dihydroceramide => Sphinganine. Dihydroceramide + H2O <=> Fatty acid + Sphinganine (R06518, EC 3.5.1.23). Catalysed by neutral ceramidase: CAQUA_07980.
- Phytoceramide => Phytosphingosine. Phytoceramide + H2O <=> Fatty acid + Phytosphingosine (R06528, EC 3.5.1.23). Catalysed by neutral ceramidase: CAQUA_07980.
